Pentose phosphate pathway - Candidatus Amoebophilus asiaticus
KEGG pathway aas00030
Organism: Candidatus Amoebophilus asiaticus (Prokaryotes > Bacteria > Bacteroidota > Amoebophilus)
Derived from the reference map by orthology, which does not show that the pathway is active here.
Class: Metabolism > Carbohydrate metabolism

The pentose phosphate pathway is a process of glucose turnover that produces NADPH as reducing equivalents and pentoses as essential parts of nucleotides. There are two different phases in the pathway. One is irreversible oxidative phase in which glucose-6P is converted to ribulose-5P by oxidative decarboxylation, and NADPH is generated. The other is reversible non-oxidative phase in which phosphorylated sugars are interconverted to generate xylulose-5P, ribulose-5P, and ribose-5P. Phosphoribosyl pyrophosphate (PRPP) formed from ribose-5P is an activated compound used in the biosynthesis of histidine and purine/pyrimidine nucleotides. This pathway map also shows the Entner-Doudoroff pathway where 6-P-gluconate is dehydrated and then cleaved into pyruvate and glyceraldehyde-3P.

## Reactions
D-Fructose 6-phosphate <=> alpha-D-Glucose 6-phosphate. alpha-D-Glucose 6-phosphate <=> D-Fructose 6-phosphate (R13199, EC 5.3.1.9). Catalysed by glucose/mannose-6-phosphate isomerase: Aasi_1065.
alpha-D-Glucose 6-phosphate <=> beta-D-Glucose 6-phosphate (R02739, EC 5.3.1.9). Catalysed by glucose/mannose-6-phosphate isomerase: Aasi_1065.
D-Fructose 1,6-bisphosphate <=> D-Glyceraldehyde 3-phosphate. D-Fructose 1,6-bisphosphate <=> Glycerone phosphate + D-Glyceraldehyde 3-phosphate (R01068, EC 4.1.2.13). Catalysed by fructose-bisphosphate aldolase, class I: Aasi_1430.
D-Ribose 5-phosphate <=> 5-Phospho-alpha-D-ribose 1-diphosphate. ATP + D-Ribose 5-phosphate <=> AMP + 5-Phospho-alpha-D-ribose 1-diphosphate (R01049, EC 2.7.6.1). Catalysed by ribose-phosphate pyrophosphokinase: Aasi_1558.
D-Fructose 1,6-bisphosphate => D-Fructose 6-phosphate. D-Fructose 1,6-bisphosphate + H2O <=> D-Fructose 6-phosphate + Orthophosphate (R00762, EC 3.1.3.11). Catalysed by fructose-1,6-bisphosphatase I: Aasi_0370.
alpha-D-Glucose 6-phosphate <=> beta-D-Fructose 6-phosphate (R02740, EC 5.3.1.9). Catalysed by glucose/mannose-6-phosphate isomerase: Aasi_1065.

## Modules complete in this genome
PRPP biosynthesis, ribose-5P => PRPP (M00005)
